Valine biosynthesis

Organism: Oryza sativa Indica Group
Source: Plant Reactome R-OSI-1119600; GO: L-valine biosynthetic process (GO:0009099)

Inferred computationally, by protein orthology, from the curated rice pathway; names of forms and residue numbers follow that pathway's proteins.

Parent pathway: Amino acid biosynthesis

Steps in order:

Reaction 1: acetolactate synthase
Equation: 2 PYR => 2-acetolactate + CO2
Location: cytosol
Catalyst: acetolactate synthase, acetolactate synthase activity (EC 2.2.1.6)
Where:
  PYR = pyruvate
  2-acetolactate = (2S)-2-hydroxy-2-methyl-3-oxobutanoic acid
  acetolactate synthase = any of BGIOSGA034193, BGIOSGA008596, BGIOSGA008288, BGIOSGA016278, BGIOSGA006275, BGIOSGA026444, BGIOSGA009847, BGIOSGA002345, PDC2, Homologues of Indole-3-pyruvic acid decarboxylase (LOC_OS05G39320.1)
  Homologues of Indole-3-pyruvic acid decarboxylase (LOC_OS05G39320.1) = any of PDC1, BGIOSGA020022
Followed by: step 2

Reaction 2: ketol-acid reductoisomerase
Equation: 2-acetolactate + NADPH + H+ => 2,3-dihydroxy-isovalerate + NADP+
Location: cytosol
Catalyst: ketol-acid reductoisomerase, ketol-acid reductoisomerase activity (EC 1.1.1.86)
Where:
  2,3-dihydroxy-isovalerate = (R)-2,3-dihydroxy-3-methylbutanoic acid
  ketol-acid reductoisomerase = any of BGIOSGA017519, BGIOSGA004125
Followed by: step 3

Reaction 3: dihydroxy-acid dehydratase
Equation: 2,3-dihydroxy-isovalerate => H2O + KIV
Location: cytosol
Catalyst: BGIOSGA029191, dihydroxy-acid dehydratase activity (EC 4.2.1.9)
Where:
  KIV = 3-methyl-2-oxobutanoate
Followed by: step 4
Leads on, in another pathway, to: 2-isopropylmalate synthase (in Leucine biosynthesis); Branched-chain amino acid aminotransferase (in Pantothenate biosynthesis I)

Reaction 4: branched-chain amino acid aminotransferase - reverse
Equation: L-Glu + KIV => L-Val + 2OG
Location: cytosol
Where:
  L-Glu = L-glutamate(1-)
  L-Val = L-valine zwitterion
  2OG = 2-oxoglutarate(2-)

Genes (14): BGIOSGA002345, BGIOSGA004125, BGIOSGA006275, BGIOSGA008288, BGIOSGA008596, BGIOSGA009847, BGIOSGA016278, BGIOSGA017519, BGIOSGA020022, BGIOSGA026444, BGIOSGA029191, BGIOSGA034193, PDC1, PDC2